Pathway: Hepatocellular carcinoma - Mesocricetus auratus (golden hamster)
KEGG pathway maua05225
Organism: Mesocricetus auratus (golden hamster) (Eukaryotes > Animals > Mammals > Rodents)
Derived from the reference map by orthology, which does not show that the pathway is active here.
Class: Human Diseases > Cancer: specific types

Interactions and regulation (reference wiring, genes placed by orthology):
- Tgfa activates Egfr.
- Egfr activates Shc1 group (Shc1, Shc2, Shc3, Shc4) and Pik3cb group (Pik3cb, Pik3cd, Pik3ca, Pik3r2, Pik3r1, 101831400 [PIK3R1_2_3]).
- Egfr indirectly activates Plcg1/Plcg2.
- Shc1 group activates Grb2.
- Grb2 activates Sos2/Sos1.
- Sos2/Sos1 activates Hras group (Hras, Kras, Nras, 121137054 [NRAS]).
- Hras group activates Araf/Braf/Raf1.
- Araf/Braf/Raf1 activates Map2k1/Map2k2 by phosphorylation.
- Map2k1/Map2k2 activates Mapk1/Mapk3 by phosphorylation.
- Plcg1/Plcg2 activates D-myo-Inositol 1,4,5-trisphosphate and Diacylglycerol.
- Diacylglycerol activates Prkca/Prkcb/Prkcg.
- Prkca/Prkcb/Prkcg activates Elk1.
- Pik3cb group activates Phosphatidylinositol-3,4,5-trisphosphate.
- Phosphatidylinositol-3,4,5-trisphosphate activates Akt1/Akt3/Akt2.
- Akt1/Akt3/Akt2 indirectly activates Mtor.
- Akt1/Akt3/Akt2 inhibits Bad.
- Bad inhibits Bcl2l1.
- Mtor activates Rps6kb2/Rps6kb1.
- Calcium cation activates Prkca/Prkcb/Prkcg.
- Rb1 has lost its interaction with E2f1/E2f2/E2f3.
- Igf2 activates Igf1r.
- Igf1r activates Shc1 group and Pik3cb group.
- Tert activates DNA.
- Pten has lost its interaction with Phosphatidylinositol-3,4,5-trisphosphate.
- Tp53 has lost its interaction with Cdkn1a, Gadd45b/Gadd45g/Gadd45a, Bax, Bak1, Ddb2 and Polk.
- Cdkn2a has lost its interaction with the complex of Cdk4/Cdk6/121136139 [CDK6] + Ccnd1.
- The complex of Cdk4/Cdk6/121136139 [CDK6] + Ccnd1 phosphorylates Rb1.
- Rb1 dissociates from E2f1/E2f2/E2f3.
- Tgfb1/Tgfb2/Tgfb3 activates the complex of Tgfbr1 + Tgfbr2.
- The complex of Tgfbr1 + Tgfbr2 has lost its interaction with Smad2/Smad3.
- Smad2/Smad3 binds Smad4.
- Wnt1 group (Wnt1, Wnt2, Wnt2b, Wnt3a, Wnt3, Wnt4, Wnt5b, Wnt5a, Wnt6, Wnt7b, Wnt7a, Wnt9b, Wnt9a, Wnt10b, Wnt10a, Wnt11, Wnt16) activates the complex of Lrp5/Lrp6 + Fzd7 group (Fzd7, Fzd1, Fzd2, Fzd3, Fzd4, Fzd8, Fzd5, Fzd6, Fzd10, Fzd9).
- Fzd7 group activates Dvl3/Dvl1/Dvl2.
- Dvl3/Dvl1/Dvl2 binds Frat1/Frat2.
- Dvl3/Dvl1/Dvl2 inhibits Gsk3b.
- Superoxide inhibits Keap1.
- Keap1 inhibits Nfe2l2.
- Acrolein inhibits Keap1.
- Hydroperoxyl radical inhibits Keap1.
- 4-Hydroxynonenal inhibits Keap1.
- The complex of Axin1/Axin2 + Apc2/Apc + Gsk3b inhibits the complex of Csnk1a1 + Ctnnb1 by phosphorylation.
- Hydrogen peroxide inhibits Keap1.
- Nitric oxide inhibits Keap1.
- Ctnnb1 activates Tcf7 group (Tcf7, Tcf7l1, Tcf7l2, Lef1, 121142589 [TCF7L1]).
- Tcf7 group induces expression of Myc and Ccnd1.
- Hydroxyl radical inhibits Keap1.
- Nfe2l2 induces expression of Hmox1, Nqo1, Gstm3 group (Gstm3, Mgst2, Gstm4, Mgst1, Mgst3, Gsto2, Gstp1, 101822455 [GST], 101827684 [GST], 101827709 [GST], 101828115 [GST], 101829268 [GST], 101829715 [GST], 101840543 [GST], 101840807 [GST], 101843100 [GST], 101843394 [GST], 101843674 [GST], 101843868 [GST], 101843938 [GST], 106021440 [GST], 110339199 [GST], 110341285 [GST], 110341553 [GST], 110341562 [GST], 110342127 [GST], 101840758 [GSTP]) and Txnrd1/Txnrd2/Txnrd3.
- Hgf activates Met.
- Met activates Grb2 and Gab1.
- Gab1 activates Pik3cb group.
- Akt1/Akt3/Akt2 inhibits Bad by phosphorylation.
- The complex of Arid1a/Arid1b + Actg1/Actb + Phf10/Dpf1/Dpf3 + Actl6a/Actl6b + Smarcd1/Smarcd3/Smarcd2 + Smarce1 binds the complex of Smarcb1 + Smarcc2/Smarcc1 + Smarca2/Smarca4.
- The complex of Smarcb1 + Smarcc2/Smarcc1 + Smarca2/Smarca4 binds the complex of Arid2 + Pbrm1 + Smarce1 + Brd7 + Actg1/Actb + Actl6a/Actl6b + Smarcd1/Smarcd3/Smarcd2 + Phf10/Dpf1/Dpf3.

Genes:
- Wnt2 (101832047): wingless-type MMTV integration site family, member 2 [K00182]
- Wnt2b (101839837): wingless-type MMTV integration site family, member 2 [K00182]
- Wnt3a (101825643): wingless-type MMTV integration site family, member 3 [K00312]
- Wnt3 (101831216): wingless-type MMTV integration site family, member 3 [K00312]
- Nqo1 (101824255): NAD(P)H dehydrogenase [quinone] 1 [K00355; EC 1.6.5.2]
- Wnt4 (101826295): wingless-type MMTV integration site family, member 4 [K00408]
- Wnt5b (101833384): wingless-type MMTV integration site family, member 5 [K00444]
- Wnt5a (101837262): wingless-type MMTV integration site family, member 5 [K00444]
- Wnt6 (101842149): wingless-type MMTV integration site family, member 6 [K00445]
- Hmox1 (101833770): heme oxygenase 1 [K00510; EC 1.14.14.18]
- Wnt7b (101827120): wingless-type MMTV integration site family, member 7 [K00572]
- Wnt7a (101840730): wingless-type MMTV integration site family, member 7 [K00572]
- 101822455: glutathione S-transferase A6 [K00799; EC 2.5.1.18]
- Gstm3 (101827423): glutathione S-transferase Mu 3 [K00799; EC 2.5.1.18]
- Mgst2 (101827603): microsomal glutathione S-transferase 2 isoform X1 [K00799; EC 2.5.1.18]
- 101827684: glutathione S-transferase Mu 2 [K00799; EC 2.5.1.18]
- 101827709: glutathione S-transferase omega-1-like [K00799; EC 2.5.1.18]
- 101828115: glutathione S-transferase Mu 6 isoform X2 [K00799; EC 2.5.1.18]
- 101829268: glutathione S-transferase [K00799; EC 2.5.1.18]
- 101829715: glutathione S-transferase Mu 1 [K00799; EC 2.5.1.18]
- Gstm4 (101830172): glutathione S-transferase Mu 4 [K00799; EC 2.5.1.18]
- Mgst1 (101830434): microsomal glutathione S-transferase 1 [K00799; EC 2.5.1.18]
- Mgst3 (101838578): microsomal glutathione S-transferase 3 [K00799; EC 2.5.1.18]
- 101840543: glutathione S-transferase alpha-3-like [K00799; EC 2.5.1.18]
- 101840807: glutathione S-transferase A3 [K00799; EC 2.5.1.18]
- Gsto2 (101842834): glutathione S-transferase omega-2 isoform X1 [K00799; EC 2.5.1.18]
- 101843100: glutathione S-transferase omega-1 [K00799; EC 2.5.1.18]
- 101843394: glutathione S-transferase theta-4 [K00799; EC 2.5.1.18]
- 101843674: glutathione S-transferase theta-1 isoform X1 [K00799; EC 2.5.1.18]
- 101843868: glutathione S-transferase alpha-4 [K00799; EC 2.5.1.18]
- 101843938: glutathione S-transferase theta-3 [K00799; EC 2.5.1.18]
- 106021440: glutathione S-transferase A2-like [K00799; EC 2.5.1.18]
- 110339199: glutathione S-transferase Mu 7 [K00799; EC 2.5.1.18]
- 110341285: glutathione S-transferase alpha-3-like isoform X1 [K00799; EC 2.5.1.18]
- 110341553: glutathione S-transferase A2-like isoform X1 [K00799; EC 2.5.1.18]
- 110341562: glutathione S-transferase A2 [K00799; EC 2.5.1.18]
- 110342127: LOW QUALITY PROTEIN: glutathione S-transferase Mu 3-like [K00799; EC 2.5.1.18]
- Pik3cb (101823280): phosphatidylinositol 4,5-bisphosphate 3-kinase catalytic subunit beta isoform [K00922; EC 2.7.1.153]
- Pik3cd (101828739): phosphatidylinositol 4,5-bisphosphate 3-kinase catalytic subunit delta isoform isoform X4 [K00922; EC 2.7.1.153]
- Pik3ca (101843471): phosphatidylinositol 4,5-bisphosphate 3-kinase catalytic subunit alpha isoform [K00922; EC 2.7.1.153]
- Wnt9b (101831744): wingless-type MMTV integration site family, member 9 [K01064]
- Wnt9a (101836596): wingless-type MMTV integration site family, member 9 [K01064]
- Pten (101825008): phosphatidylinositol 3,4,5-trisphosphate 3-phosphatase and dual-specificity protein phosphatase PTEN [K01110; EC 3.1.3.16, 3.1.3.48, 3.1.3.67]
- Plcg1 (101824564): LOW QUALITY PROTEIN: 1-phosphatidylinositol 4,5-bisphosphate phosphodiesterase gamma-1 [K01116; EC 3.1.4.11]
- Wnt10b (101838190): wingless-type MMTV integration site family, member 10 [K01357]
- Wnt10a (101841882): wingless-type MMTV integration site family, member 10 [K01357]
- Wnt11 (101827328): wingless-type MMTV integration site family, member 11 [K01384]
- Wnt16 (101830258): wingless-type MMTV integration site family, member 16 [K01558]
- Apc2 (101832403): adenomatous polyposis coli protein 2 isoform X1 [K02085]
- Apc (101840602): adenomatous polyposis coli protein isoform X9 [K02085]
- Cdk4 (101839492): cyclin-dependent kinase 4 [K02089; EC 2.7.11.22]
- Cdk6 (101823943): cyclin-dependent kinase 6 [K02091; EC 2.7.11.22]
- 121136139: cyclin-dependent kinase 12-like [K02091; EC 2.7.11.22]
- Ctnnb1 (101822512): catenin beta-1 [K02105]
- Axin1 (101838080): axin 1 [K02157]
- Bad (101836153): bcl2-associated agonist of cell death isoform X1 [K02158]
- Bax (101842912): apoptosis regulator BAX isoform X1 [K02159]
- Fzd2 (101843751): frizzled 2 [K02235]
- Fzd3 (101838768): frizzled 3 [K02329]
- Dvl3 (101833408): segment polarity protein dishevelled [K02353]
- Dvl1 (101835343): segment polarity protein dishevelled [K02353]
- Dvl2 (101842137): segment polarity protein dishevelled [K02353]
- Fzd4 (101839425): frizzled-4 isoform X1 [K02354]
- Fzd8 (101834582): frizzled 5/8 [K02375]
- Fzd5 (101838216): frizzled 5/8 [K02375]
- Fzd6 (101840460): frizzled 6 [K02376]
- Fzd7 (101823463): frizzled 1/7 [K02432]
- Fzd1 (101832756): frizzled 1/7 [K02432]
- Tcf7 (101823261): transcription factor 7 isoform X3 [K02620]
- Pik3r2 (101829045): phosphatidylinositol 3-kinase regulatory subunit beta isoform X2 [K02649]
- 101831400: phosphatidylinositol 3-kinase regulatory subunit gamma isoform X1 [K02649]
- Pik3r1 (101835039): phosphatidylinositol 3-kinase regulatory subunit alpha isoform X1 [K02649]
- Prkca (101837515): protein kinase C alpha type isoform X1 [K02677; EC 2.7.11.13]
- Hras (101838968): GTPase HRas isoform X1 [K02833]
- Fzd10 (101841210): frizzled-10 [K02842]
- Fzd9 (101842541): frizzled-9 [K02842]
- Lrp5 (101834231): low-density lipoprotein receptor-related protein 5 [K03068]
- Lrp6 (101842427): low-density lipoprotein receptor-related protein 6 isoform X1 [K03068]
- Frat1 (101839069): frequently rearranged in advanced T-cell lymphomas 1 [K03069]
- Gsk3b (101836282): glycogen synthase kinase-3 beta isoform X1 [K03083; EC 2.7.11.26]
- Frat2 (101838800): frequently rearranged in advanced T-cell lymphomas 2 [K03096]
- Sos2 (101840462): LOW QUALITY PROTEIN: son of sevenless homolog 2 [K03099]
- Sos1 (101842876): son of sevenless homolog 1 [K03099]
- Wnt1 (101838833): wingless-type MMTV integration site family, member 1 [K03209]
- Polk (101843915): DNA polymerase kappa [K03511; EC 2.7.7.7]
- Egfr (101838749): epidermal growth factor receptor isoform X2 [K04361; EC 2.7.10.1]
- Grb2 (101842418): growth factor receptor-bound protein 2 [K04364]
- Braf (101823512): serine/threonine-protein kinase B-raf isoform X1 [K04365; EC 2.7.11.1]
- Raf1 (101843997): RAF proto-oncogene serine/threonine-protein kinase isoform X2 [K04366; EC 2.7.11.1]
- Map2k1 (101831139): dual specificity mitogen-activated protein kinase kinase 1 isoform X1 [K04368; EC 2.7.12.2]
- Map2k2 (101822879): dual specificity mitogen-activated protein kinase kinase 2 isoform X1 [K04369; EC 2.7.12.2]
- Mapk1 (101825943): mitogen-activated protein kinase 1 [K04371; EC 2.7.11.24]
- Mapk3 (101841668): LOW QUALITY PROTEIN: mitogen-activated protein kinase 3 [K04371; EC 2.7.11.24]
- Elk1 (101825282): ETS domain-containing protein Elk-1 [K04375]
- Myc (101826382): myc proto-oncogene protein [K04377]
- Axin2 (101836278): axin 2 [K04385]
- Tgfbr2 (101841725): TGF-beta receptor type-2 isoform X2 [K04388; EC 2.7.11.30]
- Gadd45b (101825262): growth arrest and DNA damage-inducible protein GADD45 beta [K04402]
- Gadd45g (101831283): growth arrest and DNA damage-inducible protein GADD45 gamma [K04402]
- Gadd45a (101834560): LOW QUALITY PROTEIN: growth arrest and DNA damage-inducible protein GADD45 alpha [K04402]
- Tp53 (101833915): cellular tumor antigen p53 [K04451]
- Akt1 (101825464): RAC-alpha serine/threonine-protein kinase [K04456; EC 2.7.11.1]
- Akt3 (101840296): RAC-gamma serine/threonine-protein kinase [K04456; EC 2.7.11.1]
- Akt2 (101842312): RAC-beta serine/threonine-protein kinase isoform X1 [K04456; EC 2.7.11.1]
- Tcf7l1 (101839395): transcription factor 7-like 1 isoform X1 [K04490]
- 121142589: transcription factor 7-like 1 [K04490]
- Tcf7l2 (101831174): transcription factor 7-like 2 isoform X10 [K04491]
- Lef1 (101823226): lymphoid enhancer-binding factor 1 isoform X2 [K04492]
- Smad2 (101831324): mothers against decapentaplegic homolog 2 [K04500]
- Smad4 (101843946): mothers against decapentaplegic homolog 4 [K04501]
- Ccnd1 (101837554): G1/S-specific cyclin-D1 [K04503]
- Bcl2l1 (101834682): bcl-2-like protein 1 [K04570]
- Tgfbr1 (101839669): TGF-beta receptor type-1 isoform X1 [K04674; EC 2.7.11.30]
- Rps6kb2 (101828677): ribosomal protein S6 kinase beta-2 isoform X1 [K04688; EC 2.7.11.1]
- Rps6kb1 (101839046): ribosomal protein S6 kinase beta-1 isoform X1 [K04688; EC 2.7.11.1]
- Igf1r (101825606): insulin-like growth factor 1 receptor [K05087; EC 2.7.10.1]
- Met (101825509): hepatocyte growth factor receptor [K05099; EC 2.7.10.1]
- Hgf (101829822): hepatocyte growth factor isoform X1 [K05460]
- Nfe2l2 (101833034): nuclear factor erythroid 2-related factor 2 isoform X1 [K05638]
- Actg1 (101839375): actin, cytoplasmic 2 [K05692]
- Actb (101844587): actin, cytoplasmic 1 [K05692]
- Plcg2 (101831758): 1-phosphatidylinositol 4,5-bisphosphate phosphodiesterase gamma-2 [K05859; EC 3.1.4.11]
- Shc1 (101841290): SHC-transforming protein 1 isoform X1 [K06279]
- Rb1 (101831842): retinoblastoma-associated protein isoform X1 [K06618]
- E2f3 (101840780): transcription factor E2F3 isoform X1 [K06620]
- Cdkn2a (101825322): cyclin-dependent kinase inhibitor 2A [K06621]
- Cdkn1a (101826412): cyclin-dependent kinase inhibitor 1 [K06625]
- Mtor (101835701): serine/threonine-protein kinase mTOR isoform X1 [K07203; EC 2.7.11.1]
- Kras (101835944): GTPase KRas isoform X1 [K07827]
- Nras (101841999): GTPase NRas isoform X1 [K07828]
- 121137054: GTPase NRas-like [K07828]
- Tgfa (101823727): protransforming growth factor alpha [K08774]
- Araf (101826679): serine/threonine-protein kinase A-Raf isoform X2 [K08845; EC 2.7.11.1]
- Csnk1a1 (101837873): LOW QUALITY PROTEIN: casein kinase I [K08957; EC 2.7.11.1]
- E2f2 (101842818): transcription factor E2F2 isoform X1 [K09389]
- Gab1 (101837885): GRB2-associated-binding protein 1 [K09593]
- Ddb2 (101843985): DNA damage-binding protein 2 isoform X1 [K10140]
- Keap1 (101831870): kelch-like ECH-associated protein 1 [K10456]
- Tert (101832590): telomerase reverse transcriptase [K11126; EC 2.7.7.49]
- Actl6a (101844645): actin-like protein 6A isoform X1 [K11340]
- Smarca2 (101828402): probable global transcription activator SNF2L2 isoform X1 [K11647; EC 5.6.2.-]
- Smarca4 (101828829): transcription activator BRG1 isoform X1 [K11647; EC 5.6.2.-]
- Smarcb1 (101842421): SWI\/SNF-related matrix-associated actin-dependent regulator of chromatin subfamily B member 1 isoform X1 [K11648]
- Smarcc2 (101829455): SWI\/SNF complex subunit SMARCC2 isoform X1 [K11649]
- Smarcc1 (101830169): SWI\/SNF complex subunit SMARCC1 isoform X1 [K11649]
- Smarcd1 (101824053): SWI\/SNF-related matrix-associated actin-dependent regulator of chromatin subfamily D member 1 [K11650]
- Smarcd3 (101833304): SWI\/SNF-related matrix-associated actin-dependent regulator of chromatin subfamily D member 3 isoform X2 [K11650]
- Smarcd2 (101844107): LOW QUALITY PROTEIN: SWI\/SNF-related matrix-associated actin-dependent regulator of chromatin subfamily D member 2 [K11650]
- Smarce1 (101827769): SWI\/SNF-related matrix-associated actin-dependent regulator of chromatin subfamily E member 1 isoform X1 [K11651]
- Actl6b (101833186): actin-like protein 6B [K11652]
- Arid1a (101830620): LOW QUALITY PROTEIN: AT-rich interactive domain-containing protein 1A [K11653]
- Arid1b (101836254): LOW QUALITY PROTEIN: AT-rich interactive domain-containing protein 1B [K11653]
- Brd7 (101838873): bromodomain-containing protein 7 [K11723]
- Pbrm1 (101827101): protein polybromo-1 isoform X1 [K11757]
- Arid2 (101830839): AT-rich interactive domain-containing protein 2 [K11765]
- Tgfb1 (101834601): transforming growth factor beta-1 proprotein isoform X1 [K13375]
- Tgfb2 (101832748): transforming growth factor beta-2 proprotein isoform X1 [K13376]
- Tgfb3 (101840590): transforming growth factor beta-3 proprotein [K13377]
- Igf2 (101824029): LOW QUALITY PROTEIN: insulin-like growth factor II [K13769]
- Bak1 (101838274): bcl-2 homologous antagonist/killer [K14021]
- Shc2 (101843435): SHC-transforming protein 2 [K17447]
- Shc3 (101832424): SHC-transforming protein 3 [K17448]
- Shc4 (101841602): SHC-transforming protein 4 [K17449]
- E2f1 (101831709): transcription factor E2F1 [K17454]
- Prkcb (101824743): protein kinase C beta type isoform X1 [K19662; EC 2.7.11.13]
- Prkcg (101828136): LOW QUALITY PROTEIN: protein kinase C gamma type [K19663; EC 2.7.11.13]
- Txnrd1 (101833624): thioredoxin reductase 1, cytoplasmic isoform X2 [K22182; EC 1.8.1.9]
- Txnrd2 (101834827): LOW QUALITY PROTEIN: thioredoxin reductase 2, mitochondrial [K22182; EC 1.8.1.9]
- Txnrd3 (101835758): thioredoxin reductase 3 [K22182; EC 1.8.1.9]
- Phf10 (101838263): BRG1-associated factor 45A [K22197]
- Dpf1 (101828865): zinc finger protein neuro-d4/cer-d4 [K22198]
- Dpf3 (101840461): zinc finger protein neuro-d4/cer-d4 [K22198]
- Smad3 (101831942): LOW QUALITY PROTEIN: mothers against decapentaplegic homolog 3 [K23605]
- 101840758: glutathione S-transferase P 2-like isoform X2 [K23790; EC 2.5.1.18]
- Gstp1 (101841030): glutathione S-transferase P [K23790; EC 2.5.1.18]
